A KEGG organism pathway
Organism: Pongo pygmaeus (Bornean orangutan) (Eukaryotes > Animals > Mammals > Primates)
Genes are placed on KEGG's reference pathway by orthology. The organism may not use every step.

Reactions:
* 2-Aminoethylphosphonate => CMP-2-aminoethylphosphonate. CTP + 2-Aminoethylphosphonate <=> Diphosphate + CMP-2-aminoethylphosphonate (R04247, EC 2.7.7.14). Catalysed by ethanolamine-phosphate cytidylyltransferase: PCYT2 (129018223).
* CMP-2-aminoethylphosphonate => Diacylglyceryl-2-aminoethylphosphonate. CMP-2-aminoethylphosphonate + 1,2-Diacyl-sn-glycerol <=> CMP + Diacylglyceryl-2-aminoethylphosphonate (R04920, EC 2.7.8.1). Catalysed by ethanolaminephosphotransferase: SELENOI (129030215); choline/ethanolamine phosphotransferase: CEPT1 (129024920).
* N-Trimethyl-2-aminoethylphosphonate => CMP-N-trimethyl-2-aminoethylphosphonate. CTP + N-Trimethyl-2-aminoethylphosphonate <=> Diphosphate + CMP-N-trimethyl-2-aminoethylphosphonate (R02590, EC 2.7.7.15). Catalysed by choline-phosphate cytidylyltransferase: PCYT1B (129025116), PCYT1A (129032740).
* CMP-N-trimethyl-2-aminoethylphosphonate => Diacylglyceryl-N-trimethyl-2-aminoethylphosphonate. CMP-N-trimethyl-2-aminoethylphosphonate + 1,2-Diacyl-sn-glycerol <=> CMP + Diacylglyceryl-N-trimethyl-2-aminoethylphosphonate (R04922, EC 2.7.8.2). Catalysed by diacylglycerol cholinephosphotransferase: CHPT1 (129010960); choline/ethanolamine phosphotransferase: CEPT1.

The pathway described above: Phosphonate and phosphinate metabolism - Pongo pygmaeus (Bornean orangutan)
KEGG pathway ppyg00440
Class: Metabolism > Metabolism of other amino acids

Natural products containing carbon-phosphorous bonds, so-called C-P compounds, are derivatives of phosphonate and phosphinate with substitution of alkyl group for hydrogen of phosphorus-hydrogen bonds. C-P compounds have been found in many organisms, but only protists and bacteria, mostly Actinobacteria, have biosynthetic capacity. A common reaction in the biosynthetic pathway is C-P bond forming reaction from phosphoenolpyruvate (PEP) to phosphonopyruvate (PnPy) catalyzed by PEP phosphomutase. 2-Aminoethylphosphonate (AEP) is the most abundant C-P compound in the natural world. AEP derivatives include phosphonoprotein, phosphonoglycan, and phosphonolipid. Other known C-P compounds are bioactive substances used in medicine (antibiotics) and agriculture (herbicide) such as fosfomycin, FR-33289, rhizocticin, and bialaphos.
